Galactose metabolism in Dialister pneumosintes F0677
Subsystem of AGORA2 Dialister pneumosintes F0677, a genome-scale metabolic model of Dialister pneumosintes F0677, version 2.01. It holds 3 reactions and 2 genes.

reaction | equation | compartment | EC | gene rule | PMID
Galactose-1-Phosphate Uridylyltransferase | D-galactopyranose 1-phosphate + H+ + UTP ⇌ Diphosphate + UDP-D-galactose(2-) | cytosol | 2.7.7.10, 2.7.7.64 | BCB69_RS01180 | -
UDPglucose 4-Epimerase | UDPglucose ⇌ UDP-D-galactose(2-) | cytosol | 5.1.3.2 | BCB69_RS01965 | -
UTP-Glucose-1-Phosphate Uridylyltransferase | D-Glucose 1-phosphate + H+ + UTP ⇌ Diphosphate + UDPglucose | cytosol | 2.7.7.9 | - | -

Genes: BCB69_RS01180, BCB69_RS01965